Organism: Vireo altiloquus. Proteins placed by automatic annotation (unreviewed entries).

Sub-pathway: (N(omega)-L-arginino)succinate from L-aspartate and L-citrulline
Step 1 of 1: argininosuccinate synthase (EC 6.3.4.5). Genes: Ass1 (VIRALT_R09266, A0A7K5LG02)
  L-citrulline + L-aspartate + ATP = 2-(N(omega)-L-arginino)succinate + AMP + diphosphate + H(+) [RHEA:10932]

Pathway: urea cycle (nitrogen metabolism) in Vireo altiloquus.
